Organism: Actinidia chinensis
Source: MapMan bin assignment (PLAZA 5.0)

Genes assigned to this bin (2):
- Actinidia05832
- Actinidia31730

MapMan bin: Chromatin organisation > post-translational histone modification > PRC1 bifunctional histone ubiquitination and methylation reader complex > core components > modification reader component LHP1
Identifier: 12.3.6.1.4
Parent bin: Chromatin organisation > post-translational histone modification > PRC1 bifunctional histone ubiquitination and methylation reader complex > core components
